Pathway: Methane metabolism - Thermoanaerobacterium saccharolyticum
KEGG pathway tsh00680
Organism: Thermoanaerobacterium saccharolyticum (Prokaryotes > Bacteria > Clostridia > Thermoanaerobacterium)
The steps and any description are KEGG's general ones. This genome's genes are matched to them by orthology.
Class: Metabolism > Energy metabolism

## Serine biosynthesis, glycerate-3P => serine (module M00020, partly present)
(1) 3-Phospho-D-glycerate => 3-Phosphonooxypyruvate. 3-Phospho-D-glycerate + NAD+ <=> 3-Phosphonooxypyruvate + NADH + H+ (R01513, EC 1.1.1.95). Catalysed by D-3-phosphoglycerate dehydrogenase / 2-oxoglutarate reductase: Tsac_0370.
(2) 3-Phosphonooxypyruvate => O-Phospho-L-serine. Reaction R04173. No gene is listed for this step.
(3) O-Phospho-L-serine => L-Serine. O-Phospho-L-serine + H2O <=> L-Serine + Orthophosphate (R00582, EC 3.1.3.3). Catalysed by phosphoserine phosphatase: Tsac_1880.

## Formaldehyde assimilation, ribulose monophosphate pathway (module M00345, partly present)
(1) D-Ribulose 5-phosphate + Formaldehyde => D-arabino-Hex-3-ulose 6-phosphate. Reaction R05338. No gene is listed for this step.
(2) D-arabino-Hex-3-ulose 6-phosphate => D-Fructose 6-phosphate. Reaction R05339. No gene is listed for this step.
(3) D-Fructose 6-phosphate => D-Fructose 1,6-bisphosphate. ATP + D-Fructose 6-phosphate <=> ADP + D-Fructose 1,6-bisphosphate (R00756, EC 2.7.1.11). Catalysed by 6-phosphofructokinase 1: Tsac_1362.
(4) D-Fructose 1,6-bisphosphate <=> D-Glyceraldehyde 3-phosphate. D-Fructose 1,6-bisphosphate <=> Glycerone phosphate + D-Glyceraldehyde 3-phosphate (R01068, EC 4.1.2.13). Catalysed by fructose-bisphosphate aldolase, class II: Tsac_0328.

## Further reactions
  Glycine => L-Serine. 5,10-Methylenetetrahydrofolate + Glycine + H2O <=> Tetrahydrofolate + L-Serine (R00945, EC 2.1.2.1). Catalysed by glycine hydroxymethyltransferase: Tsac_1185.
  2-Phospho-D-glycerate <=> Phosphoenolpyruvate. 2-Phospho-D-glycerate <=> Phosphoenolpyruvate + H2O (R00658, EC 4.2.1.11). Catalysed by enolase 1/2/3: Tsac_2482.
  Acetate <=> Acetyl phosphate. ATP + Acetate <=> ADP + Acetyl phosphate (R00315, EC 2.7.2.1). Catalysed by acetate kinase: Tsac_1745.
  Acetyl phosphate <=> Acetyl-CoA. Acetyl-CoA + Orthophosphate <=> CoA + Acetyl phosphate (R00230, EC 2.3.1.8). Catalysed by phosphate acetyltransferase: Tsac_1744.
  (2R)-O-Phospho-3-sulfolactate => (2R)-3-Sulfolactate. (2R)-O-Phospho-3-sulfolactate + H2O <=> (2R)-3-Sulfolactate + Orthophosphate (R05789, EC 3.1.3.71). Catalysed by 2-phosphosulfolactate phosphatase: Tsac_1242.
  CO2 <=> CO. CO + H2O + 2 Oxidized ferredoxin <=> CO2 + 2 Reduced ferredoxin + 2 H+ (R07157, EC 1.2.7.4). Catalysed by anaerobic carbon-monoxide dehydrogenase iron sulfur subunit: Tsac_1233.
  L-Serine => 5,10-Methylenetetrahydromethanopterin. L-Serine + 5,6,7,8-Tetrahydromethanopterin <=> 5,10-Methylenetetrahydromethanopterin + Glycine + H2O (R09099, EC 2.1.2.1). Catalysed by glycine hydroxymethyltransferase: Tsac_1185.
  2-Phospho-D-glycerate <=> 3-Phospho-D-glycerate (R01518, EC 5.4.2.12). Catalysed by 2,3-bisphosphoglycerate-independent phosphoglycerate mutase: Tsac_2483.
